Organism: Blautia faecicola. Proteins placed by automatic annotation (unreviewed entries).

Sub-pathway: (S)-dihydroorotate from bicarbonate
Step 1 of 3: carbamoyl-phosphate synthase (glutamine-hydrolyzing) (EC 6.3.5.5); glutaminase (EC 3.5.1.2). Genes: carA (ETP43_04470, A0A4Q1RLB9)
  hydrogencarbonate + L-glutamine + 2 ATP + H2O = carbamoyl phosphate + L-glutamate + 2 ADP + phosphate + 2 H(+) [RHEA:18633]
  L-glutamine + H2O = L-glutamate + NH4(+) [RHEA:15889]
Step 1 of 3: carbamoyl-phosphate synthase (glutamine-hydrolyzing) (EC 6.3.5.5); carbamoyl-phosphate synthase (ammonia) (EC 6.3.4.16). Genes: carB (ETP43_04475, A0A4Q1RFY5), carB (ETP43_10015, A0A4Q1RII1)
  hydrogencarbonate + L-glutamine + 2 ATP + H2O = carbamoyl phosphate + L-glutamate + 2 ADP + phosphate + 2 H(+) [RHEA:18633]
  hydrogencarbonate + NH4(+) + 2 ATP = carbamoyl phosphate + 2 ADP + phosphate + 2 H(+) [RHEA:18029]
Step 2 of 3: aspartate carbamoyltransferase (EC 2.1.3.2). Genes: pyrB (ETP43_08870, A0A4Q1RI42)
  carbamoyl phosphate + L-aspartate = N-carbamoyl-L-aspartate + phosphate + H(+) [RHEA:20013]
Step 3 of 3: dihydroorotase (EC 3.5.2.3). Genes: pyrC (ETP43_10580, A0A4V1NS09)
  (S)-dihydroorotate + H2O = N-carbamoyl-L-aspartate + H(+) [RHEA:24296]

Sub-pathway: orotate from (S)-dihydroorotate (NAD(+) route)
Step 1 of 1: dihydroorotate dehydrogenase (NAD(+)) (EC 1.3.1.14). Genes: pyrD (ETP43_10565, A0A4Q1RIW1)
  (S)-dihydroorotate + NAD(+) = orotate + NADH + H(+) [RHEA:13513]
  (S)-dihydroorotate + A = orotate + AH2 [RHEA:18073]

Sub-pathway: UMP from orotate
Step 1 of 2: orotate phosphoribosyltransferase (EC 2.4.2.10). Genes: pyrE (ETP43_10550, A0A4Q1RIW0)
  orotidine 5'-phosphate + diphosphate = orotate + 5-phospho-alpha-D-ribose 1-diphosphate [RHEA:10380]
Step 2 of 2: orotidine-5'-phosphate decarboxylase (EC 4.1.1.23). Genes: pyrF (ETP43_10575, A0A4Q1RIQ7)
  orotidine 5'-phosphate + H(+) = UMP + CO2 [RHEA:11596]

Not placed at a step:
Other members. Genes: pyrK (ETP43_10570, A0A4Q1RIS9)

Pathway: UMP biosynthesis via de novo pathway (pyrimidine metabolism) in Blautia faecicola.
